Virion - Hepatitis viruses - Hippocampus comes (tiger tail seahorse)
KEGG pathway hcq03272
Organism: Hippocampus comes (tiger tail seahorse) (Eukaryotes > Animals > Fishes > other Teleostei)
The steps and any description are KEGG's general ones. This genome's genes are matched to them by orthology.
Class: Genetic Information Processing > Information processing in viruses

[Genes]
* fap (109514802): dipeptidyl peptidase 4-like [K01278; EC 3.4.14.5]
* 109528719: dipeptidyl peptidase 4-like isoform X1 [K01278; EC 3.4.14.5]
* egfra (109521299): epidermal growth factor receptor [K04361; EC 2.7.10.1]
* 109530291: melanoma receptor tyrosine-protein kinase-like isoform X1 [K04361; EC 2.7.10.1]
* 109508081: claudin-23-like [K06087]
* cldn15a (109508535): claudin-15-like [K06087]
* cldn7b (109508956): claudin-7 [K06087]
* 109509389: claudin-8-like [K06087]
* 109509501: claudin-3-like [K06087]
* 109510451: putative claudin-24 [K06087]
* 109510692: claudin-4-like [K06087]
* 109510710: claudin-9-like [K06087]
* 109510738: claudin-7-like [K06087]
* 109510769: claudin-4-like [K06087]
* 109510796: claudin-4-like [K06087]
* cldnf (109510797): claudin-4-like [K06087]
* 109510798: claudin-4-like [K06087]
* 109510799: claudin-4-like [K06087]
* 109510800: claudin-4-like [K06087]
* cldna (109510801): claudin-4-like [K06087]
* 109510955: claudin-3-like [K06087]
* 109512462: claudin-15-like isoform X1 [K06087]
* 109512465: claudin-15-like [K06087]
* cldn26 (109514137): putative claudin-24 [K06087]
* cldn10d (109514936): claudin-10-like [K06087]
* cldn10e (109514938): claudin-10-like [K06087]
* cldn10a (109514942): claudin-10-like [K06087]
* cldn7a (109515080): claudin-7-A-like [K06087]
* 109515130: claudin-11-like [K06087]
* cldn19 (109515141): claudin-19 [K06087]
* cldn2 (109516809): claudin-9-like [K06087]
* 109516816: claudin-9-like [K06087]
* cldn15la (109518843): claudin-15-like [K06087]
* cldn1 (109520606): claudin-1-like [K06087]
* 109522023: claudin-1-like [K06087]
* 109523244: claudin-14-like [K06087]
* 109523257: claudin-10-like isoform X1 [K06087]
* 109523258: claudin-10-like isoform X1 [K06087]
* 109523390: claudin-10-like [K06087]
* cldn35 (109523858): claudin-4-like [K06087]
* cldn20 (109526150): claudin-20 [K06087]
* cldn23l (109526756): claudin-23-like [K06087]
* cldn5a (109527141): claudin-5 [K06087]
* cldn31 (109527288): claudin-4-like [K06087]
* cldni (109527777): claudin-4-like [K06087]
* cldn12 (109528982): claudin-12 [K06087]
* cldn11a (109529690): claudin-11-like [K06087]
* 109530765: claudin-3-like [K06087]
* 109530791: claudin-8-like [K06087]
* 109531766: claudin-20-like [K06087]
* cldn34a (109531906): claudin-34 isoform X1 [K06087]
* cldn33b (109531908): putative claudin-24 [K06087]
* 109532045: claudin-4-like [K06087]
* 109532048: claudin-3-like [K06087]
* 109532049: claudin-4-like [K06087]
* 109532050: claudin-3-like [K06087]
* 109532051: claudin-4-like [K06087]
* 109532052: claudin-6-like [K06087]
* cldnk (109532521): claudin-4-like [K06087]
* oclna (109507173): occludin-like [K06088]
* 109518886: occludin-like isoform X1 [K06088]
* 109519004: occludin-like [K06088]
* oclnb (109532393): occludin-like isoform X1 [K06088]
* hspg2 (109520187): basement membrane-specific heparan sulfate proteoglycan core protein isoform X1 [K06255]
* cd9r (109516445): CD81 antigen-like isoform X1 [K06460]
* cd9a (109528081): CD9 antigen-like isoform X1 [K06460]
* 109532681: CD9 antigen-like isoform X1 [K06460]
* cd63 (109512968): CD63 antigen [K06497]
* 109507528: CD81 antigen-like [K06508]
* cd81 (109529782): CD81 antigen [K06508]
* lamp2 (109518746): lysosome-associated membrane glycoprotein 2 isoform X1 [K06528]
* lamp1a (109524527): lysosome-associated membrane glycoprotein 1 [K06528]
* 109530616: lysosome-associated membrane glycoprotein 1-like [K06528]
* 109523185: epithelial cell adhesion molecule-like [K06737]
* 109523186: tumor-associated calcium signal transducer 2-like [K06737]
* tsg101a (109530356): tumor susceptibility gene 101 protein [K12183]
* 109510302: charged multivesicular body protein 4b-like [K12194]
* 109517798: charged multivesicular body protein 4b-like isoform X1 [K12194]
* vps4b (109521221): vacuolar protein sorting-associated protein 4B isoform X1 [K12196]
* 109532564: vacuolar protein sorting-associated protein 4A [K12196]
* chmp1b (109512547): charged multivesicular body protein 1b [K12197]
* chmp1a (109516913): charged multivesicular body protein 1a [K12197]
* pdcd6ip (109518347): programmed cell death 6-interacting protein [K12200]
* ldlra (109508411): low-density lipoprotein receptor [K12473]
* ldlrb (109511383): low-density lipoprotein receptor [K12473]
* scarb1 (109527916): scavenger receptor class B member 1 isoform X1 [K13885]
* chmp7 (109511615): charged multivesicular body protein 7 [K15053]
* ist1 (109514388): vacuolar protein sorting-associated protein IST1 [K19476]
* tgoln2 (109525020): trans-Golgi network integral membrane protein [K27870]
